A KEGG organism pathway
Organism: Anoxybacillus gonensis (Prokaryotes > Bacteria > Bacilli > Anoxybacillus)
Projected from a reference pathway through KEGG orthologs, so not all of it need apply to this organism.
Only part of this genome's gene assignments is listed here.

[Reaction sequence 1]
Step 1: 5-(2-Hydroxyethyl)-4-methylthiazole => 4-Methyl-5-(2-phosphooxyethyl)thiazole. ATP + 5-(2-Hydroxyethyl)-4-methylthiazole <=> ADP + 4-Methyl-5-(2-phosphooxyethyl)thiazole (R04448, EC 2.7.1.50). Catalysed by hydroxyethylthiazole kinase: AFK25_07780.
Step 2: New starting compound: 4-Amino-5-hydroxymethyl-2-methylpyrimidine => 4-Amino-2-methyl-5-(phosphooxymethyl)pyrimidine. ATP + 4-Amino-5-hydroxymethyl-2-methylpyrimidine <=> ADP + 4-Amino-2-methyl-5-(phosphooxymethyl)pyrimidine (R03471, EC 2.7.1.49). Catalysed by hydroxymethylpyrimidine/phosphomethylpyrimidine kinase: AFK25_02725.
Step 3: 4-Amino-2-methyl-5-(phosphooxymethyl)pyrimidine => 4-Amino-5-hydroxymethyl-2-methylpyrimidine diphosphate. ATP + 4-Amino-2-methyl-5-(phosphooxymethyl)pyrimidine <=> ADP + 4-Amino-5-hydroxymethyl-2-methylpyrimidine diphosphate (R04509, EC 2.7.4.7). Catalysed by hydroxymethylpyrimidine/phosphomethylpyrimidine kinase: AFK25_02725.
Step 4: 4-Amino-5-hydroxymethyl-2-methylpyrimidine diphosphate + 4-Methyl-5-(2-phosphooxyethyl)thiazole => Thiamin monophosphate. 4-Amino-5-hydroxymethyl-2-methylpyrimidine diphosphate + 4-Methyl-5-(2-phosphooxyethyl)thiazole <=> Diphosphate + Thiamin monophosphate (R03223, EC 2.5.1.3). Catalysed by thiamine-phosphate pyrophosphorylase: thiE (AFK25_07775).

[Reaction sequence 2 (genes listed for only part of it)]
Step 1: Sulfur-carrier protein => Adenylyl-[sulfur-carrier protein]. Sulfur-carrier protein + ATP <=> Adenylyl-[sulfur-carrier protein] + Diphosphate (R07459, EC 2.7.7.73). Catalysed by sulfur carrier protein ThiS adenylyltransferase: AFK25_02720.
Step 2: Adenylyl-[sulfur-carrier protein] => Thiocarboxy-[sulfur-carrier protein]. [Enzyme]-S-sulfanylcysteine + Adenylyl-[sulfur-carrier protein] + Reduced acceptor <=> AMP + Thiocarboxy-[sulfur-carrier protein] + [Enzyme]-cysteine + Acceptor (R07461, EC 2.8.1.4). Catalysed by tRNA uracil 4-sulfurtransferase: AFK25_11805.
Step 3: New starting compound: Glycine => Iminoglycine. Glycine + Oxygen <=> Iminoglycine + Hydrogen peroxide (R07463, EC 1.4.3.19). Catalysed by glycine oxidase: AFK25_02705.
Step 4: 1-Deoxy-D-xylulose 5-phosphate + Iminoglycine + Thiocarboxy-[sulfur-carrier protein] => 2-[(2R,5Z)-2-Carboxy-4-methylthiazol-5(2H)-ylidene]ethyl phosphate. 1-Deoxy-D-xylulose 5-phosphate + Iminoglycine + Thiocarboxy-[sulfur-carrier protein] <=> 2-[(2R,5Z)-2-Carboxy-4-methylthiazol-5(2H)-ylidene]ethyl phosphate + Sulfur-carrier protein + 2 H2O (R10247, EC 2.8.1.10). Catalysed by thiazole synthase: AFK25_02715.
Step 5: 2-[(2R,5Z)-2-Carboxy-4-methylthiazol-5(2H)-ylidene]ethyl phosphate <=> 2-(2-Carboxy-4-methylthiazol-5-yl)ethyl phosphate (R09977, EC 5.3.99.10). Catalysed by thiazole tautomerase (transcriptional regulator TenI): AFK25_02700.
Step 6: New starting compound: Aminoimidazole ribotide => 4-Amino-2-methyl-5-(phosphooxymethyl)pyrimidine. Aminoimidazole ribotide + S-Adenosyl-L-methionine <=> 4-Amino-2-methyl-5-(phosphooxymethyl)pyrimidine + 5'-Deoxyadenosine + L-Methionine + Formate + CO (R03472, EC 4.1.99.17). Catalysed by phosphomethylpyrimidine synthase: AFK25_06305.
Step 7: 4-Amino-2-methyl-5-(phosphooxymethyl)pyrimidine => 4-Amino-5-hydroxymethyl-2-methylpyrimidine diphosphate. Reaction R04509 (AFK25_02725), as in step 3 of reaction sequence 1.
Step 8: 4-Amino-5-hydroxymethyl-2-methylpyrimidine diphosphate + 2-(2-Carboxy-4-methylthiazol-5-yl)ethyl phosphate => Thiamin monophosphate. 4-Amino-5-hydroxymethyl-2-methylpyrimidine diphosphate + 2-(2-Carboxy-4-methylthiazol-5-yl)ethyl phosphate <=> Thiamin monophosphate + Diphosphate + CO2 (R10712, EC 2.5.1.3). Catalysed by thiamine-phosphate pyrophosphorylase: thiE.
Step 9: Thiamin monophosphate => Thiamin diphosphate. Reaction R00617.

[Further reactions]
- Thiamin monophosphate => Thiamine. Thiamin monophosphate + H2O <=> Thiamine + Orthophosphate (R02135, EC 3.1.3.100). Catalysed by ribosome biogenesis GTPase / thiamine phosphate phosphatase: AFK25_05450.
- Thiamine => Thiamin diphosphate. ATP + Thiamine <=> AMP + Thiamin diphosphate (R00619, EC 2.7.6.2). Catalysed by thiamine pyrophosphokinase: AFK25_05460.
- Thiamin diphosphate => Thiamin monophosphate. Thiamin diphosphate + H2O <=> Thiamin monophosphate + Orthophosphate (R00615, EC 3.6.1.-). Catalysed by ribosome biogenesis GTPase / thiamine phosphate phosphatase: AFK25_05450.
- Thiamin diphosphate => Thiamin triphosphate. Thiamin diphosphate + ADP <=> Thiamin triphosphate + AMP (R11319, EC 2.7.4.3). Catalysed by adenylate kinase: AFK25_00710.
- Thiamine => 4-Amino-5-hydroxymethyl-2-methylpyrimidine + 5-(2-Hydroxyethyl)-4-methylthiazole. Thiamine + H2O <=> 4-Amino-5-hydroxymethyl-2-methylpyrimidine + 5-(2-Hydroxyethyl)-4-methylthiazole + H+ (R02133, EC 3.5.99.2). Catalysed by thiaminase (transcriptional activator TenA): AFK25_02680.
- 4-Amino-5-aminomethyl-2-methylpyrimidine => 4-Amino-5-hydroxymethyl-2-methylpyrimidine. 4-Amino-5-aminomethyl-2-methylpyrimidine + H2O <=> 4-Amino-5-hydroxymethyl-2-methylpyrimidine + Ammonia (R09993, EC 3.5.99.2). Catalysed by thiaminase (transcriptional activator TenA): AFK25_02680.
- D-Glyceraldehyde 3-phosphate + Pyruvate => 1-Deoxy-D-xylulose 5-phosphate. Pyruvate + D-Glyceraldehyde 3-phosphate <=> 1-Deoxy-D-xylulose 5-phosphate + CO2 (R05636, EC 2.2.1.7). Catalysed by 1-deoxy-D-xylulose-5-phosphate synthase: AFK25_09820.
- [Enzyme]-cysteine + L-Cysteine => [Enzyme]-S-sulfanylcysteine. [Enzyme]-cysteine + L-Cysteine <=> [Enzyme]-S-sulfanylcysteine + L-Alanine (R07460, EC 2.8.1.7). Catalysed by cysteine desulfurase: AFK25_10715, AFK25_10890, AFK25_11810.

This pathway is Thiamine metabolism - Anoxybacillus gonensis.
KEGG pathway agn00730
Class: Metabolism > Metabolism of cofactors and vitamins

[Modules complete in this genome]
- Thiamine salvage pathway, HMP/HET => TMP (M00899)
